TRNA-queuosine biosynthesis in Sphingobacterium cellulitidis

Class: tRNA modification. Proteins placed by automatic annotation (unreviewed entries).

Member: tRNA-guanosine(34) preQ1 transglycosylase (EC 2.4.2.29). Genes: tgt (GCM10011516_02770, A0A8H9FVW4)
  7-aminomethyl-7-carbaguanine + guanosine(34) in tRNA = 7-aminomethyl-7-carbaguanosine(34) in tRNA + guanine [RHEA:24104]
Member: S-adenosylmethionine:tRNA ribosyltransferase-isomerase (EC 2.4.99.17). Genes: queA (GCM10011516_10790, A0A8H9G081)
  7-aminomethyl-7-carbaguanosine(34) in tRNA + S-adenosyl-L-methionine = epoxyqueuosine(34) in tRNA + adenine + L-methionine + 2 H(+) [RHEA:32155]
Member: epoxyqueuosine reductase (EC 1.17.99.6). Genes: queH (GCM10011516_01260, A0A8H9KSS7)
  epoxyqueuosine(34) in tRNA + AH2 = queuosine(34) in tRNA + A + H2O [RHEA:32159]
